# RNA processing > pre-mRNA splicing > U2-type-intron-specific major spliceosome > U5 small nuclear ribonucleoprotein particle (snRNP) > protein factor (PRPF8/SUS2)

Organism: Eragrostis curvula
Source: MapMan bin assignment (PLAZA 5.0)

Genes assigned to this bin (1):
- EJB05_46027

Identifier: 16.2.1.4.4
Parent bin: RNA processing > pre-mRNA splicing > U2-type-intron-specific major spliceosome > U5 small nuclear ribonucleoprotein particle (snRNP)
